DTTP biosynthesis in Peptoniphilus asaccharolyticus DSM 20463

Class: Pyrimidine metabolism. Proteins placed by automatic annotation (unreviewed entries).

Member: thymidylate synthase (FAD) (EC 2.1.1.148). Genes: thyX (SAMN00017477_0297, A0A1W1UJF9)
  dUMP + (6R)-5,10-methylene-5,6,7,8-tetrahydrofolate + NADPH + H(+) = dTMP + (6S)-5,6,7,8-tetrahydrofolate + NADP(+) [RHEA:29043]
